UDP-alpha-D-xylose biosynthesis in Salegentibacter salinarum

Class: Nucleotide-sugar biosynthesis. Proteins placed by automatic annotation (unreviewed entries).

Other members. Genes: APR41_10490 (A0A2N0TNA9), APR41_15810 (A0A2N0TYE2), APR41_00930 (A0A2N0U3K5)
